Fatty acid beta-oxidation in Desulfopila aestuarii DSM 18488

Class: Lipid metabolism. Proteins placed by automatic annotation (unreviewed entries).

Member: 3-hydroxyacyl-CoA dehydrogenase (EC 1.1.1.35). Genes: SAMN02745220_01932 (A0A1M7Y5P3)
  a (3S)-3-hydroxyacyl-CoA + NAD(+) = a 3-oxoacyl-CoA + NADH + H(+) [RHEA:22432]
Other members. Genes: SAMN02745220_00322 (A0A1M7XWX6)
